One subsystem of Minicystis-rosea (paromita98/RECONSTRUCTION-OF-GENOME-SCALE-METABOLIC-MODEL), a genome-scale metabolic model of Minicystis rosea: 4 reactions and 2 genes.

reaction | equation | compartment | EC | gene rule | PMID
Anthranilate:CoA ligase (AMP-forming) | ATP + CoA + Anthranilate -> AMP + PPi + Anthranilyl-CoA | cytosol | 6.2.1.32 | NZ_CP016211_1_3716692_3718239 | -
anthranilyl-CoA,NADH:oxygen oxidoreductase (de-aromatizing) | 2 H+ + O2 + 2 NADH + Anthranilyl-CoA -> H2O + 2 NAD + 2-Amino-5-oxo-cyclohex-1-enecarboxy-CoA | cytosol | 1.14.13.40 | NZ_CP016211_1_14302762_14300522 | -
anthranilyl-CoA,NADH:oxygen oxidoreductase (de-aromatizing) | 2 H+ + O2 + 2 NADPH + Anthranilyl-CoA -> H2O + 2 NADP + 2-Amino-5-oxo-cyclohex-1-enecarboxy-CoA | cytosol | 1.14.13.40 | NZ_CP016211_1_14302762_14300522 | -
N-Methylanthranilate:CoA ligase (AMP-forming) | ATP + CoA + N-Methylanthranilate -> AMP + PPi + N-Methylanthraniloyl-CoA | cytosol | 6.2.1.32 | NZ_CP016211_1_3716692_3718239 | -

Subsystem: anthranilate degradation II (aerobic)